Valine, leucine and isoleucine degradation in Staphylococcus gallinarum DSM 20610
Subsystem of EMBL GEMs Staphylococcus gallinarum DSM 20610, a genome-scale metabolic model of Staphylococcus gallinarum DSM 20610. It holds 4 reactions and 3 genes.
The model file names no subsystems; reactions are grouped by the subsystem or pathway that their identifiers have in BiGG, VMH, KEGG or MetaCyc, so a group may be only a fragment of its pathway.

1. 3-hydroxyacyl-CoA dehydratase (3-hydroxyisobutyryl-CoA) (mitochondria), EC 4.2.1.17
   H2O + 2-Methylprop-2-enoyl-CoA -> (S)-3-Hydroxyisobutyryl-CoA  (cytosol)

2. 2-oxoisovalerate dehydrogenase (acylating; 4-methyl-2-oxopentaoate), EC 1.2.1.25
   4-Methyl-2-oxopentanoate + CoA + NAD+ -> CO2 + NADH + Isovaleryl-CoA  (cytosol)
   Genes: JN168_RS06715 [WP_042738611_1] and WP_042738612.1 and WP_042738613.1

3. 2-oxoisovalerate dehydrogenase (acylating; 3-methyl-2-oxobutanoate), EC 1.2.1.25
   3-Methyl-2-oxobutanoate + CoA + NAD+ -> CO2 + NADH + Isobutyryl-CoA  (cytosol)
   Genes: JN168_RS06715 [WP_042738611_1] and WP_042738612.1 and WP_042738613.1

4. 2-oxoisovalerate dehydrogenase (acylating; 3-methyl-2-oxopentanoate), EC 1.2.1.25
   (S)-3-Methyl-2-oxopentanoate + CoA + NAD+ -> CO2 + NADH + 2-Methylbutanoyl-CoA  (cytosol)
   Genes: JN168_RS06715 [WP_042738611_1] and WP_042738612.1 and WP_042738613.1

Genes: JN168_RS06715, WP_042738612.1, WP_042738613.1